One subsystem of EMBL GEMs Treponema primitia ZAS 1, a genome-scale metabolic model of Treponema primitia ZAS 1: 9 reactions and 7 genes.
The model file names no subsystems; reactions are grouped by the subsystem or pathway that their identifiers have in BiGG, VMH, KEGG or MetaCyc, so a group may be only a fragment of its pathway.

1. L-alanine dehydrogenase, EC 1.4.1.1
   L-Alanine + H2O + NAD+ → H+ + NADH + Ammonium + Pyruvate  (cytosol)
   Genes: WP_010257622.1

2. Citramalate synthase
   Acetyl-CoA + H2O + Pyruvate → CoA + H+ + Citramalate  (cytosol)
   Genes: WP_010257987.1

3. Citramalate dehydratase
   Citramalate ⇌ H2O + Citraconate  (cytosol)
   Genes: WP_010263624.1 and WP_010263625.1

4. 3-methylmalate hydratase, EC 4.2.1.35
   H2O + Citraconate ⇌ D-erythro-3-Methylmalate  (cytosol)
   Genes: WP_010263624.1 and WP_010263625.1

5. 3-methylmalate dehydrogenase, EC 1.1.1
   NAD+ + D-erythro-3-Methylmalate → H+ + NADH + 2-methyl-3-oxosuccinate  (cytosol)
   Genes: WP_010257989.1

6. 2-methyl-3-oxosuccinate decarboxylation, EC 4.1.1.3
   H+ + 2-methyl-3-oxosuccinate → 2-Oxobutanoate + CO2  (cytosol)
   Genes: none (spontaneous)

7. Ornithine transacetylase, EC 2.3.1.35
   N2-Acetyl-L-ornithine + L-Glutamate ⇌ N-Acetyl-L-glutamate + Ornithine  (cytosol)
   Genes: WP_010260028.1

8. Phenylacetate-CoA ligase (hydroxyphenylacetate), EC 6.2.1.-
   ATP + CoA + 4-Hydroxyphenylacetate → AMP + Diphosphate + 4 Hydroxyphenylacetyl CoA C29H42N7O18P3S  (cytosol)
   Genes: WP_026043436.1

9. Phenylacetate-CoA ligase (indoleacetate)
   ATP + CoA + Indole 3 acetate → AMP + Diphosphate + S-2-(indol-3-yl)acetyl-CoA  (cytosol)
   Genes: WP_026043436.1

Subsystem: Amino Acid Metabolism